Protein homeostasis > proteolysis > metallopeptidase activities > M8-class metalloprotease (Leishmanolysin)
Arabidopsis thaliana, MapMan bin assignment (PLAZA 5.0)

Identifier: 19.4.5.2
Parent bin: Protein homeostasis > proteolysis > metallopeptidase activities

Genes assigned to this bin (1):
- AT5G42620 (metalloendopeptidase / zinc ion binding protein)
